Lipoprotein biosynthesis (N-acyl transfer) in Agromyces fucosus

Class: Protein modification. Proteins placed by automatic annotation (unreviewed entries).

Member: apolipoprotein N-acyltransferase (EC 2.3.1.269). Genes: lnt (ESP57_01525, A0A4Q2JQG4)
  N-terminal S-1,2-diacyl-sn-glyceryl-L-cysteinyl-[lipoprotein] + a glycerophospholipid = N-acyl-S-1,2-diacyl-sn-glyceryl-L-cysteinyl-[lipoprotein] + a 2-acyl-sn-glycero-3-phospholipid + H(+) [RHEA:48228]
